Tricarboxylic acid cycle in Pollutimonas subterranea

Class: Carbohydrate metabolism. Proteins placed by automatic annotation (unreviewed entries).

Sub-pathway: isocitrate from oxaloacetate
Step 1 of 2: citrate synthase (unknown stereospecificity) (EC 2.3.3.16); citrate (Si)-synthase (EC 2.3.3.1). Genes: gltA (CR159_03050, A0A2N4U882)
  oxaloacetate + acetyl-CoA + H2O = citrate + CoA + H(+) [RHEA:16845]
Step 1 of 2: citrate synthase (unknown stereospecificity) (EC 2.3.3.16); citrate (Si)-synthase (EC 2.3.3.1); 2-methylcitrate synthase (EC 2.3.3.5). Genes: CR159_03095 (A0A2N4U889)
  oxaloacetate + acetyl-CoA + H2O = citrate + CoA + H(+) [RHEA:16845]
  propanoyl-CoA + oxaloacetate + H2O = (2S,3S)-2-methylcitrate + CoA + H(+) [RHEA:23780]
Step 2 of 2: aconitate hydratase (EC 4.2.1.3). Genes: acnA (CR159_10705, A0A2N4U422)
  citrate = D-threo-isocitrate [RHEA:10336]
Step 2 of 2: aconitate hydratase (EC 4.2.1.3); 2-methylisocitrate dehydratase (EC 4.2.1.99). Genes: acnB (CR159_03125, A0A2N4U8B4)
  citrate = D-threo-isocitrate [RHEA:10336]
  (2S,3R)-3-hydroxybutane-1,2,3-tricarboxylate = 2-methyl-cis-aconitate + H2O [RHEA:17941]

Sub-pathway: succinate from succinyl-CoA (ligase route)
Step 1 of 1: succinate--CoA ligase (ADP-forming) (EC 6.2.1.5); succinate--CoA ligase (GDP-forming) (EC 6.2.1.4). Genes: sucC (CR159_12595, A0A2N4U343), sucD (CR159_12600, A0A2N4U346)
  succinate + ATP + CoA = succinyl-CoA + ADP + phosphate [RHEA:17661]
  GTP + succinate + CoA = succinyl-CoA + GDP + phosphate [RHEA:22120]

Sub-pathway: fumarate from succinate (eukaryal route)
Step 1 of 1: succinate dehydrogenase (EC 1.3.5.1). Genes: CR159_03065 (A0A2N4U888)
  a quinone + succinate = fumarate + a quinol [RHEA:40523]

Sub-pathway: (S)-malate from fumarate
Step 1 of 1: fumarate hydratase (EC 4.2.1.2). Genes: fumC (CR159_14865, A0A2N4U1Z7)
  (S)-malate = fumarate + H2O [RHEA:12460]

Not placed at a step:
Other members. Genes: CR159_11050 (A0A2N4U480), sdhD (CR159_03070, A0A2N4U8A4)
